Pathway: Other glycan degradation - Xanthomonas sontii
KEGG pathway xso00511
Organism: Xanthomonas sontii (Prokaryotes > Bacteria > other Gammaproteobacteria > Xanthomonas)
Derived from the reference map by orthology, which does not show that the pathway is active here.
Only part of this genome's gene assignments is listed here.
Class: Metabolism > Glycan biosynthesis and metabolism

[Genes]
* galA (RAB70_18485): beta-galactosidase [K01190; EC 3.2.1.23]
* RAB70_09805: family 20 glycosylhydrolase [K12373; EC 3.2.1.52]
